Organism: Nitrosomonas marina. Proteins placed by automatic annotation (unreviewed entries).

Sub-pathway: phosphatidylethanolamine from CDP-diacylglycerol
Step 2 of 2: phosphatidylserine decarboxylase (EC 4.1.1.65). Genes: psd (SAMN05216326_10563, A0A1H9ZUJ0)
  a 1,2-diacyl-sn-glycero-3-phospho-L-serine + H(+) = a 1,2-diacyl-sn-glycero-3-phosphoethanolamine + CO2 [RHEA:20828]

Not placed at a step:
Other members. Genes: SAMN05216326_12013 (A0A1I0DIJ5)

Pathway: phosphatidylethanolamine biosynthesis (phospholipid metabolism) in Nitrosomonas marina.
